# Peroxisome - Pseudoblastomonas marina
KEGG pathway bmaa04146
Organism: Pseudoblastomonas marina (Prokaryotes > Bacteria > Alphaproteobacteria > Pseudoblastomonas)
Genes are placed on KEGG's reference pathway by orthology. The organism may not use every step.
Class: Cellular Processes > Transport and catabolism

[Genes]
T8S45_09110: CaiB/BaiF CoA-transferase family protein [K01796; EC 5.1.99.4]
T8S45_11615: long-chain fatty acid--CoA ligase [K01897; EC 6.2.1.3]
T8S45_11980: AMP-dependent synthetase/ligase [K01897; EC 6.2.1.3]
nudC (T8S45_07635): NAD(+) diphosphatase [K03426; EC 3.6.1.22]
T8S45_02760: NADP-dependent isocitrate dehydrogenase [K00031; EC 1.1.1.42]
T8S45_10905: superoxide dismutase family protein [K04565; EC 1.15.1.1]
T8S45_09720: superoxide dismutase [K04564; EC 1.15.1.1]
